Carbohydrate-active enzymes of one genome, by CAZy family (locus or protein name [GenBank protein]).
Glycoside Hydrolases (GH) in 21 proteins; GlycosylTransferases (GT) in 32 proteins; Carbohydrate Esterases (CE) in 2 proteins; Carbohydrate-Binding Modules (CBM) in 7 proteins

GH3
  QR59_10010 [AMT56317.1]
GH13
  QR59_06620 [AMT58023.1]
  QR59_06590 [AMT58022.1]
  QR59_06630 (fragment) [AMT55734.1]
  QR59_06625 [AMT55733.1]
GH23
  QR59_15600 [AMT58141.1]
  QR59_05300 [AMT55510.1]
GH23+CBM50+CBM50
  QR59_16290 [AMT57369.1]
GH24
  QR59_03550 [AMT55209.1]
GH31
  QR59_14110 [AMT57004.1]
GH73
  QR59_06870 (FlgJ) [AMT55774.1]
GH102
  QR59_16560 [AMT57414.1]
GH103
  QR59_08835 [AMT56115.1]
  QR59_04790 [AMT55431.1]
GHnc
  QR59_10355 [AMT56371.1]
  QR59_16970 [AMT57476.1]
  QR59_11095 [AMT56487.1]
GT2
  QR59_11570 (fragment) [AMT58091.1]
  QR59_08065 [AMT55985.1]
  QR59_16405 [AMT57386.1]
  QR59_10625 [AMT56414.1]
  QR59_02105 [AMT54954.1]
GT4
  QR59_15965 [AMT57316.1]
  QR59_15945 [AMT57312.1]
  QR59_18850 [AMT57806.1]
  QR59_15555 [AMT57246.1]
  QR59_08085 [AMT55989.1]
  QR59_00435 [AMT54665.1]
  QR59_15950 [AMT57313.1]
  QR59_08055 [AMT55983.1]
  QR59_00450 [AMT54668.1]
  QR59_15955 [AMT57314.1]
  QR59_08070 [AMT55986.1]
  QR59_11550 (TviE) [AMT56560.1]
  QR59_18565 [AMT57758.1]
GT9
  QR59_08100 [AMT55992.1]
  QR59_00475 [AMT54673.1]
GT19
  QR59_07130 [AMT55819.1]
GT28
  QR59_15265 [AMT57201.1]
GT30
  QR59_00480 [AMT54674.1]
GT51
  QR59_13810 [AMT58118.1]
  QR59_04645 [AMT55405.1]
  QR59_18480 [AMT57744.1]
  QR59_01640 [AMT54872.1]
GT104
  QR59_10375 [AMT56375.1]
GT107+GT107
  QR59_11530 [AMT56557.1]
GT119
  QR59_15270 [AMT57202.1]
  QR59_01900 [AMT54917.1]
GT121
  QR59_12405 [AMT56711.1]
CE4+GH153
  QR59_10620 [AMT56413.1]
CE11
  QR59_15235 [AMT57195.1]
CBM48+GH13
  QR59_06615 [AMT55732.1]
  QR59_06610 [AMT55731.1]
  QR59_06605 [AMT55730.1]
CBM50
  QR59_08715 [AMT56094.1]
  QR59_14745 [AMT57110.1]
  QR59_18655 [AMT57774.1]

Name of this entry: Bordetella pertussis I656.